Path2Models BMID000000141058: Pyruvate metabolism
Organism: Burkholderia glumae (strain BGR1)
46 reactions and 112 genes.
The model assigns no subsystems; reactions are grouped by the KEGG pathway of their KEGG reaction, so a group may be only a fragment of its pathway. Arrows are two-way because the pipeline did not curate directions.

reaction | equation | compartment | EC | gene rule | PMID
MNXR341_i: Acetyl-CoA:acetyl-CoA C-acetyltransferase | CoA + acetoacetyl-CoA(4-) <=> 2 acetyl-CoA(4-) | intracellular | 2.3.1.16, 2.3.1.9 | bglu_1g13730 or bglu_1g14720 or bglu_1g15930 or bglu_1g32390 | -
MNXR9724_i: Acetate:CoA ligase (ADP-forming) | CoA + acetate + ATP <=> acetyl-CoA(4-) + ADP + phosphate | intracellular | 6.2.1.13 | bglu_2g22010 or bglu_1g11900 or bglu_1g25360 or bglu_2g06270 | -
MNXR15075_i: acetyl-CoA:enzyme N6-(dihydrolipoyl)lysine S-acetyltransferase | dihydrolipoylprotein + acetyl-CoA(4-) <=> CoA + [Dihydrolipoyllysine-residue acetyltransferase] S-acetyldihydrolipoyllysine | intracellular | 2.3.1.12 | bglu_1g24800 or bglu_1g10580 or bglu_1g10690 or bglu_1g19920 or bglu_1g24790 or bglu_1g24810 or bglu_2g02670 | -
MNXR59470_i: R03270 | H(+) + [Dihydrolipoyllysine-residue acetyltransferase] S-acetyldihydrolipoyllysine + Thiamine diphosphate <=> 2-Hydroxyethyl-ThPP + Enzyme N6-(lipoyl)lysine | intracellular | 1.2.4.1 | bglu_1g10580 or bglu_1g10690 or bglu_1g24810 or bglu_1g19920 or bglu_1g24790 or bglu_1g24800 or bglu_2g02670 | -
MNXR59103_i: pyruvate:thiamin diphosphate acetaldehydetransferase (decarboxylating) | H(+) + H(+) + pyruvate + Thiamine diphosphate <=> CO(2) + 2-Hydroxyethyl-ThPP | intracellular | 1.2.4.1, 2.2.1.6, 4.1.1.1 | bglu_1g10580 or bglu_1g10690 or bglu_1g24810 or bglu_1g00980 or bglu_1g26070 or bglu_1g26080 or bglu_2g00690 or bglu_2g17020 or bglu_1g19920 or bglu_1g24790 or bglu_1g24800 or bglu_2g02670 or MetaCyc_GJI5_3626_MONOMER or MetaCyc_GJI5_1096_MONOMER or MetaCyc_GJI5_2522_MONOMER | -
MNXR55831_i: GTP:oxaloacetate carboxy-lyase (adding GTP;phosphoenolpyruvate-forming) | H(+) + oxaloacetate + GTP <=> CO(2) + GDP(2-) + phosphoenolpyruvate | intracellular | 4.1.1.32 | bglu_1g11130 or bglu_1g27940 or MetaCyc_GJI5_1140_MONOMER or MetaCyc_GJI5_2842_MONOMER | -
MNXR57656_i: ITP:oxaloacetate carboxy-lyase (adding ITP; phosphoenolpyruvate-forming) | H(+) + CO(2) + phosphoenolpyruvate + IDP <=> ITP(3-) + oxaloacetate | intracellular | 4.1.1.32, 4.1.1.49 | bglu_1g11130 or bglu_1g27940 | -
MNXR3464_i: (S)-malate:NAD+ oxidoreductase | H(+) + NADH(2-) + oxaloacetate <=> NAD(+) + (S)-malate | intracellular | 1.1.1.299, 1.1.1.37, 1.1.1.38 | bglu_2g08210 | -
MNXR2338_i: (S)-malate hydro-lyase (fumarate-forming) | H2O + fumarate(2-) <=> (S)-malate | intracellular | 4.2.1.2 | bglu_1g09220 or bglu_1g25390 or MetaCyc_GJI5_945_MONOMER or MetaCyc_GJI5_2582_MONOMER | -
MNXR3471_i: (S)-Malate:NADP+ oxidoreductase(oxaloacetate-decarboxylating) | CO(2) + pyruvate + NADPH <=> NADP(+) + (S)-malate | intracellular | 1.1.1.38, 1.1.1.39, 1.1.1.40, 4.1.1.3 | bglu_1g02290 or bglu_1g05290 or bglu_2g14660 or MetaCyc_GJI5_4320_MONOMER or MetaCyc_GJI5_4967_MONOMER or MetaCyc_GJI5_546_MONOMER or MetaCyc_GJI5_2180_MONOMER | -
MNXR3388_i: acetyl-CoA:glyoxylate C-acetyltransferase (thioester-hydrolysing, carboxymethyl-forming) | H2O + acetyl-CoA(4-) + glyoxylate <=> H(+) + CoA + (S)-malate | intracellular | 2.3.3.9, 4.1.3.2 | bglu_2g07500 or MetaCyc_GJI5_4249_MONOMER | -
MNXR3470_i: (S)-malate:NAD+ oxidoreductase (decarboxylating) | NAD(+) + (S)-malate <=> NADH(2-) + CO(2) + pyruvate | intracellular | 1.1.1.38, 1.1.1.39, 1.1.1.40, 4.1.1.3 | bglu_1g02290 or bglu_1g05290 or bglu_2g14660 or MetaCyc_GJI5_4320_MONOMER or MetaCyc_GJI5_4967_MONOMER or MetaCyc_GJI5_546_MONOMER or MetaCyc_GJI5_2180_MONOMER | -
MNXR4381_i: phosphate:oxaloacetate carboxy-lyase (adding phosphate;phosphoenolpyruvate-forming) | H(+) + oxaloacetate + phosphate <=> CO(2) + H2O + phosphoenolpyruvate | intracellular | 4.1.1.31 | bglu_1g27940 or bglu_1g11130 | -
MNXR35807_i: pyruvate:ubiquinone oxidoreductase | H2O + pyruvate + Ubiquinone <=> CO(2) + acetate + Ubiquinol | intracellular | 1.2.5.1 | bglu_2g00310 or bglu_2g01330 or bglu_2g12460 | -
MNXR657_i: Acetaldehyde:NAD+ oxidoreductase | H2O + acetaldehyde + NAD(+) <=> 2 H(+) + NADH(2-) + acetate | intracellular | 1.17.1.4, 1.2.1.18, 1.2.1.19, 1.2.1.21, 1.2.1.22, 1.2.1.24, 1.2.1.28, 1.2.1.3, 1.2.1.31, 1.2.1.32, 1.2.1.36, 1.2.1.39, 1.2.1.41, 1.2.1.46, 1.2.1.47, 1.2.1.48, 1.2.1.5, 1.2.1.69, 1.2.1.8, 1.5.1.12 | bglu_1g00950 or bglu_1g27880 or bglu_2g04240 or bglu_2g09460 or bglu_2g18750 or MetaCyc_GJI5_5851_MONOMER or MetaCyc_GJI5_3570_MONOMER or MetaCyc_GJI5_3575_MONOMER or MetaCyc_GJI5_3768_MONOMER or MetaCyc_GJI5_3868_MONOMER or MetaCyc_GJI5_4546_MONOMER or MetaCyc_GJI5_4552_MONOMER or MetaCyc_GJI5_5202_MONOMER or MetaCyc_GJI5_5329_MONOMER or MetaCyc_GJI5_5378_MONOMER or MetaCyc_GJI5_95_MONOMER or MetaCyc_GJI5_2556_MONOMER or MetaCyc_GJI5_2567_MONOMER or MetaCyc_GJI5_2836_MONOMER or MetaCyc_GJI5_3411_MONOMER | -
MNXR390_i: ATP:acetate phosphotransferase | acetyl phosphate(2-) + ADP <=> acetate + ATP | intracellular | 2.7.2.1, 2.7.2.15 | bglu_2g20350 or MetaCyc_GJI5_5538_MONOMER | -
MNXR56306_i: ATP:acetate adenylyltransferase | H(+) + acetate + ATP <=> diphosphate(3-) + acetyl AMP | intracellular | 6.2.1.1 | bglu_1g11900 or bglu_1g25360 or bglu_2g06270 | -
MNXR56276_i: acetyl adenylate:CoA acetyltransferase | H(+) + AMP + acetyl-CoA(4-) <=> CoA + acetyl AMP | intracellular | 6.2.1.1 | bglu_1g11900 or bglu_1g25360 or bglu_2g06270 | -
MNXR8294_i: diphosphate:acetate phosphotransferase | acetyl phosphate(2-) + phosphate <=> diphosphate(3-) + acetate | intracellular | 2.7.2.12 | bglu_2g20350 | -
MNXR658_i: Acetaldehyde:NADP+ oxidoreductase | H2O + NADP(+) + acetaldehyde <=> 2 H(+) + acetate + NADPH | intracellular | 1.2.1.3, 1.2.1.4, 1.2.1.5 | bglu_1g00950 or bglu_1g27880 or bglu_2g04240 or bglu_2g09460 or bglu_2g18750 or MetaCyc_GJI5_3768_MONOMER | -
MNXR461_i: Acetyl phosphate phosphohydrolase | H2O + acetyl phosphate(2-) <=> H(+) + acetate + phosphate | intracellular | 3.6.1.7 | bglu_2g22130 | -
MNXR6073_i: diphosphate:oxaloacetate carboxy-lyase (transphosphorylating;phosphoenolpyruvate-forming) | CO(2) + phosphoenolpyruvate + phosphate <=> diphosphate(3-) + oxaloacetate | intracellular | 4.1.1.38 | MetaCyc_GJI5_1140_MONOMER or MetaCyc_GJI5_2842_MONOMER | -
MNXR6946_i: (S)-Lactate:oxaloacetate oxidoreductase | pyruvate + (S)-malate <=> (S)-lactate + oxaloacetate | intracellular | 1.1.99.7 | bglu_2g01320 or bglu_2g19240 | -
MNXR3215_i: (S)-Lactate:NAD+ oxidoreductase | H(+) + NADH(2-) + pyruvate <=> (S)-lactate + NAD(+) | intracellular | 1.1.1.27 | bglu_2g19240 or bglu_2g01320 or MetaCyc_GJI5_5427_MONOMER or MetaCyc_GJI5_2180_MONOMER | -
MNXR3190_i: (S)-Lactate:ferricytochrome-c 2-oxidoreductase | 2 H(+) + pyruvate + 2 ferrocytochrome c <=> (S)-lactate + 2 ferricytochrome c | intracellular | 1.1.2.3 | bglu_2g01320 or bglu_2g19240 | -
MNXR1397_i: (R)-Lactate:ferricytochrome-c 2-oxidoreductase | 2 H(+) + pyruvate + 2 ferrocytochrome c <=> 2 ferricytochrome c + (R)-lactate | intracellular | 1.1.2.4 | bglu_1g06180 | -
MNXR2772_i: (R)-S-Lactoylglutathione hydrolase | H(+) + (R)-lactate + glutathione <=> (R)-S-lactoylglutathionate(1-) + H2O | intracellular | 3.1.2.6 | bglu_1g11320 or MetaCyc_GJI5_1159_MONOMER | -
MNXR3231_i: (R)-S-Lactoylglutathione methylglyoxal-lyase (isomerizing) | methylglyoxal + glutathione <=> (R)-S-lactoylglutathionate(1-) | intracellular | 4.4.1.5 | bglu_1g30580 or bglu_2p0640 or MetaCyc_GJI5_4020_MONOMER or MetaCyc_GJI5_3108_MONOMER | -
MNXR3212_i: (R)-Lactate:NAD+ oxidoreductase | H(+) + NADH(2-) + pyruvate <=> (R)-lactate + NAD(+) | intracellular | 1.1.1.28 | - | -
MNXR60456_i: enzyme N6-(dihydrolipoyl)lysine:NAD+ oxidoreductase | H(+) + NADH(2-) + Enzyme N6-(lipoyl)lysine <=> dihydrolipoylprotein + NAD(+) | intracellular | 1.8.1.4 | bglu_1g19920 or bglu_1g24790 or bglu_2g02670 or bglu_1g19930 or bglu_1g19940 or bglu_2g21180 or bglu_2g02640 or bglu_2g02650 or bglu_2g02660 or bglu_1g10580 or bglu_1g10690 or bglu_1g24800 or bglu_1g24810 | -
MNXR353_i: acetaldehyde:NAD+ oxidoreductase (CoA-acetylating) | H(+) + NADH(2-) + acetyl-CoA(4-) <=> CoA + acetaldehyde + NAD(+) | intracellular | 1.2.1.10 | bglu_2g02760 or MetaCyc_GJI5_5851_MONOMER or MetaCyc_GJI5_3570_MONOMER or MetaCyc_GJI5_3575_MONOMER or MetaCyc_GJI5_3768_MONOMER or MetaCyc_GJI5_3868_MONOMER or MetaCyc_GJI5_4546_MONOMER or MetaCyc_GJI5_4552_MONOMER or MetaCyc_GJI5_5202_MONOMER or MetaCyc_GJI5_5329_MONOMER or MetaCyc_GJI5_5378_MONOMER or MetaCyc_GJI5_95_MONOMER or MetaCyc_GJI5_2556_MONOMER or MetaCyc_GJI5_2836_MONOMER | -
MNXR646_i: (R)-Lactaldehyde:NAD+ oxidoreductase | H(+) + NADH(2-) + methylglyoxal <=> NAD(+) + (R)-lactaldehyde | intracellular | 1.1.1.21, 1.1.1.78, 1.1.1.79 | bglu_1g32580 or bglu_2g10310 | -
MNXR3204_i: (S)-lactaldehyde:NAD+ oxidoreductase | H2O + (S)-lactaldehyde + NAD(+) <=> 2 H(+) + NADH(2-) + (S)-lactate | intracellular | 1.2.1.-, 1.2.1.21, 1.2.1.22 | - | -
MNXR4383_i: ATP:oxaloacetate carboxy-lyase (transphosphorylating;phosphoenolpyruvate-forming) | CO(2) + ADP + phosphoenolpyruvate <=> ATP + oxaloacetate | intracellular | 4.1.1.49 | bglu_1g11130 or bglu_1g27940 or MetaCyc_GJI5_1140_MONOMER or MetaCyc_GJI5_2842_MONOMER | -
MNXR3468_i: (S)-malate:NADP+ oxidoreductase | H(+) + oxaloacetate + NADPH <=> NADP(+) + (S)-malate | intracellular | 1.1.1.299, 1.1.1.82 | bglu_2g08210 or MetaCyc_GJI5_4320_MONOMER or MetaCyc_GJI5_2180_MONOMER | -
MNXR4112_i: Pyruvate:carbon-dioxide ligase (ADP-forming) | pyruvate + ATP + bicarbonate <=> H(+) + oxaloacetate + ADP + phosphate | intracellular | 6.4.1.1 | MetaCyc_GJI5_523_MONOMER | -
MNXR56605_i: pyruvate:ferredoxin 2-oxidoreductase (CoA-acetylating) | H(+) + CO(2) + reduced ferredoxin + acetyl-CoA(4-) <=> CoA + oxidized ferredoxin + pyruvate | intracellular | 1.2.7.-, 1.2.7.1 | bglu_1g10580 or bglu_1g10690 or bglu_1g19920 or bglu_1g24790 or bglu_1g24800 or bglu_1g24810 or bglu_2g02670 | -
MNXR4545_i: ATP:pyruvate 2-O-phosphotransferase | pyruvate + ATP <=> H(+) + ADP + phosphoenolpyruvate | intracellular | 2.7.1.40 | bglu_1g29770 or bglu_1g14470 or bglu_1g12900 or MetaCyc_GJI5_3026_MONOMER | -
MNXR4414_i: ATP:pyruvate,water phosphotransferase | H2O + pyruvate + ATP <=> 2 H(+) + AMP + phosphoenolpyruvate + phosphate | intracellular | 2.7.9.2 | bglu_1g12900 or bglu_1g29770 or MetaCyc_GJI5_1325_MONOMER | -
MNXR15015_i: NTP:pyruvate O2-phosphotransferase | pyruvate + ribonucleoside triphosphate <=> ribonucleoside diphosphate + phosphoenolpyruvate | intracellular | 2.7.1.40 | bglu_1g29770 or bglu_1g12900 | -
MNXR4175_i: Acetyl-CoA:formate C-acetyltransferase | CoA + pyruvate <=> acetyl-CoA(4-) + formate | intracellular | 1.97.1.4, 2.3.1.54 | bglu_1g10580 or bglu_1g10690 or bglu_1g19920 or bglu_1g24790 or bglu_1g24800 or bglu_1g24810 or bglu_2g02670 | -
MNXR3135_i: acetyl-CoA:3-methyl-2-oxobutanoate C-acetyltransferase (thioester-hydrolysing, carboxymethyl-forming) | H2O + acetyl-CoA(4-) + 3-methyl-2-oxobutanoate <=> H(+) + CoA + (2S)-2-isopropylmalate(2-) | intracellular | 2.3.3.13, 4.1.3.12 | bglu_1g26030 or bglu_1g31420 or bglu_2g10170 or bglu_2g19420 or MetaCyc_GJI5_4518_MONOMER or MetaCyc_GJI5_5445_MONOMER or MetaCyc_GJI5_2652_MONOMER or MetaCyc_GJI5_3193_MONOMER | -
MNXR4502_i: acetyl-CoA:phosphate acetyltransferase | CoA + acetyl phosphate(2-) <=> acetyl-CoA(4-) + phosphate | intracellular | 2.3.1.8 | bglu_2g20330 or MetaCyc_GJI5_231_MONOMER | -
MNXR358_i: Acetyl-CoA:carbon-dioxide ligase (ADP-forming) | H(+) + malonyl-CoA(5-) + ADP + phosphate <=> acetyl-CoA(4-) + ATP + bicarbonate | intracellular | 6.4.1.2 | bglu_1g05060 or bglu_1g05070 or bglu_1g23600 or bglu_2g08450 or bglu_2g13080 | -
MNXR2925_i: acetyl-CoA:2-oxoglutarate C-acetyltransferase (thioester-hydrolysing, carboxymethyl forming) | H2O + 2-oxoglutarate + acetyl-CoA(4-) <=> H(+) + (2R)-homocitrate + CoA | intracellular | 2.3.3.14, 4.1.3.21 | MetaCyc_GJI5_5445_MONOMER | -
MNXR35686_i: Succinate:ubiquinone oxidoreductase | succinate(2-) + Ubiquinone <=> Ubiquinol + fumarate(2-) | intracellular | 1.3.5.1 | bglu_2g07110 or bglu_2g08230 or bglu_2g08240 or bglu_2g08250 or bglu_2g08260 | -